Organism: Pseudolysinimonas yzui. Proteins placed by automatic annotation (unreviewed entries).

Sub-pathway: heme O from protoheme
Step 1 of 1: heme o synthase (EC 2.5.1.141). Genes: ctaB (GCM10011600_07860, A0A8J3GNY3)
  heme b + (2E,6E)-farnesyl diphosphate + H2O = Fe(II)-heme o + diphosphate [RHEA:28070]

Pathway: heme O biosynthesis (porphyrin-containing compound metabolism) in Pseudolysinimonas yzui.
